Isopentenyl diphosphate biosynthesis via mevalonate pathway in Lentilactobacillus farraginis DSM 18382 = JCM 14108

Class: Isoprenoid biosynthesis. Proteins placed by automatic annotation (unreviewed entries).

Other members. Genes: FD41_GL000447 (X0P9G1), FD41_GL000445 (A0A0R1VPV0)
